Aminoacyl-tRNA biosynthesis in unclassified Lachnospiraceae (metagenomic species pangenome msp_1121)
Subsystem of Gut microbiome atlas model msp_1121, a genome-scale metabolic model of unclassified Lachnospiraceae (metagenomic species pangenome msp_1121). It holds 18 reactions.
The model file names no subsystems; reactions are grouped by the subsystem or pathway that their identifiers have in BiGG, VMH, KEGG or MetaCyc, so a group may be only a fragment of its pathway.

reaction | equation | compartment | EC | gene rule | PMID
rxn06280: L-Tyrosine:tRNA(Tyr) ligase (AMP-forming) | ATP + H+ + L-Tyrosine + tRNA(Tyr) => PPi + AMP + L-Tyrosyl-tRNA(Tyr) | cytosol | 6.1.1.1 | - | -
rxn06300: L-Alanine:tRNA(Ala) ligase (AMP-forming) | ATP + L-Alanine + H+ + tRNA(Ala) => PPi + AMP + L-Alanyl-tRNA | cytosol | 6.1.1.7 | - | -
rxn06432: L-Arginine:tRNA(Arg) ligase (AMP-forming) | ATP + L-Arginine + H+ + tRNA(Arg) => PPi + AMP + L-Arginyl-tRNA | cytosol | 6.1.1.19 | - | -
rxn06434: L-Asparagine:tRNA(Asn) ligase (AMP-forming) | ATP + H+ + L-Asparagine + tRNA(Asn) => PPi + AMP + Asn-tRNA(Asn) | cytosol | 6.1.1.22 | - | -
rxn06435: L-Cysteine:tRNA(Cys) ligase (AMP-forming) | ATP + H+ + L-Cysteine + tRNA(Cys) => PPi + AMP + L-Cysteinyl-tRNA(Cys) | cytosol | 6.1.1.16 | - | -
rxn06437: L-Glutamine:tRNA(Gln) ligase (AMP-forming) | ATP + L-Glutamine + H+ + tRNA(Gln) => PPi + AMP + Gln-tRNA(Gln) | cytosol | 6.1.1.18 | - | -
rxn06438: Glycine:tRNA(Gly) ligase (AMP-forming) | ATP + Glycine + H+ + tRNA(Gly) => PPi + AMP + Glycyl-tRNA(Gly) | cytosol | 6.1.1.14 | - | -
rxn06439: L-Histidine:tRNA(His) ligase (AMP-forming) | ATP + H+ + L-Histidine + tRNA(His) => PPi + AMP + L-Histidyl-tRNA(His) | cytosol | 6.1.1.21 | - | -
rxn06440: L-Isoleucine:tRNA(Ile) ligase (AMP-forming) | ATP + H+ + L-Isoleucine + tRNA(Ile) => PPi + AMP + L-Isoleucyl-tRNA(Ile) | cytosol | 6.1.1.5 | - | -
rxn06441: L-Leucine:tRNA(Leu) ligase (AMP-forming) | ATP + H+ + L-Leucine + tRNA(Leu) => PPi + AMP + L-Leucyl-tRNA | cytosol | 6.1.1.4 | - | -
rxn06443: L-Methionine:tRNAMet ligase (AMP-forming) | ATP + L-Methionine + H+ + tRNA(Met) => PPi + AMP + L-Methionyl-tRNA | cytosol | 6.1.1.10 | - | -
rxn06444: L-Phenylalanine:tRNA(Ala) ligase (AMP-forming) | ATP + L-Phenylalanine + H+ + tRNA(Phe) => PPi + AMP + L-Phenylalanyl-tRNA(Phe) | cytosol | 6.1.1.20 | - | -
rxn06445: L-Proline:tRNA(Pro) ligase (AMP-forming) | ATP + H+ + L-Proline + tRNA(Pro) => PPi + AMP + L-Prolyl-tRNA(Pro) | cytosol | 6.1.1.15 | - | -
rxn06446: L-Serine:tRNA(Ser) ligase (AMP-forming) | ATP + L-Serine + tRNA(Ser) => PPi + AMP + L-Seryl-tRNA(Ser) | cytosol | 6.1.1.11 | - | -
rxn06447: L-Threonine:tRNA(Thr) ligase (AMP-forming) | ATP + L-Threonine + tRNA(Thr) => PPi + AMP + L-Threonyl-tRNA(Thr) | cytosol | 6.1.1.3 | - | -
rxn06448: L-Tryptophan -tRNA(Trp) ligase (AMP-forming) | ATP + L-Tryptophan + H+ + tRNA(Trp) => PPi + AMP + L-Tryptophanyl-tRNA(Trp) | cytosol | 6.1.1.2 | - | -
rxn06449: L-Valine:tRNAVal ligase (AMP-forming) | ATP + H+ + L-Valine + tRNA(Val) => PPi + AMP + L-Valyl-tRNA(Val) | cytosol | 6.1.1.9 | - | -
rxn06936: L-Aspartate:tRNA(Asp) ligase (AMP-forming) | ATP + L-Aspartate + H+ + tRNA(Asp) => PPi + AMP + L-Aspartyl-tRNA(Asp) | cytosol | 6.1.1.12, 6.1.1.23 | - | -